MapMan bin: Chromatin organisation > post-translational histone modification > histone deacetylation > HD1 histone deacetylase family > class-I histone deacetylase activities > SNL-HDA19 histone deacetylase complex > associated component HDC1/Rxt3
Species: Aquilegia oxysepala
Database: MapMan bin assignment (PLAZA 5.0)
Identifier: 12.3.2.1.1.2.5
Parent bin: Chromatin organisation > post-translational histone modification > histone deacetylation > HD1 histone deacetylase family > class-I histone deacetylase activities > SNL-HDA19 histone deacetylase complex

Genes assigned to this bin (2):
- Aqoxy391s001
- Aqoxy5G02639
